Cysteine and methionine metabolism - Prunus persica (peach)
KEGG pathway pper00270
Organism: Prunus persica (peach) (Eukaryotes > Plants > Eudicots > Rose family)
Derived from the reference map by orthology, which does not show that the pathway is active here.
Class: Metabolism > Amino acid metabolism

Cysteine and methionine are sulfur-containing amino acids. Cysteine is synthesized from serine through different pathways in different organism groups. In bacteria and plants, cysteine is converted from serine (via acetylserine) by transfer of hydrogen sulfide. In animals, methionine-derived homocysteine is used as sulfur source and its condensation product with serine (cystathionine) is converted to cysteine. Cysteine is metabolized to pyruvate in multiple routes. Methionine is an essential amino acid, which animals cannot synthesize. In bacteria and plants, methionine is synthesized from aspartate. S-Adenosylmethionine (SAM), synthesized from methionine and ATP, is a methyl group donor in many important transfer reactions including DNA methylation for regulation of gene expression. SAM may also be used to regenerate methionine in the methionine salvage pathway.

Methionine salvage pathway (module M00034, complete in this genome):
Step 1: L-Methionine => S-Adenosyl-L-methionine. Orthophosphate + Diphosphate + S-Adenosyl-L-methionine <=> ATP + L-Methionine + H2O (R00177, EC 2.5.1.6). Catalysed by S-adenosylmethionine synthetase: 18775020, 18771041, 18785694, 18788092, 18791900.
Step 2: S-Adenosyl-L-methionine => S-Adenosylmethioninamine. S-Adenosyl-L-methionine + H+ <=> S-Adenosylmethioninamine + CO2 (R00178, EC 4.1.1.50). Catalysed by S-adenosylmethionine decarboxylase: 18782286, 18788515, 18788942.
Step 3: S-Adenosylmethioninamine => 5'-Methylthioadenosine. S-Adenosylmethioninamine + Putrescine <=> 5'-Methylthioadenosine + Spermidine (R01920, EC 2.5.1.16). Catalysed by spermidine synthase: 18785691, 18788330, 18776857.
Step 4: 5'-Methylthioadenosine => 5-Methylthio-D-ribose. 5'-Methylthioadenosine + H2O <=> Adenine + 5-Methylthio-D-ribose (R01401, EC 3.2.2.16). Catalysed by 5'-methylthioadenosine nucleosidase: 18767338, 18767211.
Step 5: 5-Methylthio-D-ribose => S-Methyl-5-thio-D-ribose 1-phosphate. ATP + 5-Methylthio-D-ribose <=> ADP + S-Methyl-5-thio-D-ribose 1-phosphate (R04143, EC 2.7.1.100). Catalysed by 5-methylthioribose kinase: 18771824, 18768945.
Step 6: S-Methyl-5-thio-D-ribose 1-phosphate <=> S-Methyl-5-thio-D-ribulose 1-phosphate (R04420, EC 5.3.1.23). Catalysed by methylthioribose-1-phosphate isomerase: 18769107.
Step 7: S-Methyl-5-thio-D-ribulose 1-phosphate => 2,3-Diketo-5-methylthiopentyl-1-phosphate. S-Methyl-5-thio-D-ribulose 1-phosphate <=> 2,3-Diketo-5-methylthiopentyl-1-phosphate + H2O (R07392, EC 4.2.1.109). Catalysed by methylthioribulose 1-phosphate dehydratase / enolase-phosphatase E1: 18778522.
Step 8: 2,3-Diketo-5-methylthiopentyl-1-phosphate => 2-Hydroxy-3-keto-5-methylthiopentenyl-1-phosphate. Reaction R07393. No gene is listed for this step.
Step 9: 2-Hydroxy-3-keto-5-methylthiopentenyl-1-phosphate => 1,2-Dihydroxy-5-(methylthio)pent-1-en-3-one. Reaction R07394. No gene is listed for this step.
Alternative to steps 8-9: 2,3-Diketo-5-methylthiopentyl-1-phosphate => 1,2-Dihydroxy-5-(methylthio)pent-1-en-3-one. 2,3-Diketo-5-methylthiopentyl-1-phosphate + H2O <=> 1,2-Dihydroxy-5-(methylthio)pent-1-en-3-one + Orthophosphate (R07395, EC 3.1.3.77). Catalysed by methylthioribulose 1-phosphate dehydratase / enolase-phosphatase E1: 18778522.
Step 10: 1,2-Dihydroxy-5-(methylthio)pent-1-en-3-one => 4-Methylthio-2-oxobutanoic acid. 1,2-Dihydroxy-5-(methylthio)pent-1-en-3-one + Oxygen <=> 4-Methylthio-2-oxobutanoic acid + Formate (R07364, EC 1.13.11.54). Catalysed by 1,2-dihydroxy-3-keto-5-methylthiopentene dioxygenase: 18792274, 18789056.
Step 11: 4-Methylthio-2-oxobutanoic acid => L-Methionine. 4-Methylthio-2-oxobutanoic acid + L-Glutamate <=> L-Methionine + 2-Oxoglutarate (R07396, EC 2.6.1.5). Catalysed by tyrosine aminotransferase: 18766018, 18780545, 18765981. Alternatively: L-Glutamine + 4-Methylthio-2-oxobutanoic acid <=> 2-Oxoglutaramate + L-Methionine (R12507, EC 2.6.1.117). Catalysed by L-glutamine---4-(methylsulfanyl)-2-oxobutanoate aminotransferase: 18793089.

Methionine biosynthesis, aspartate => homoserine => methionine (module M00017, complete in this genome):
Step 1: L-Aspartate => 4-Phospho-L-aspartate. ATP + L-Aspartate <=> ADP + 4-Phospho-L-aspartate (R00480, EC 2.7.2.4). Catalysed by aspartate kinase: 18782864, 18792572; bifunctional aspartokinase / homoserine dehydrogenase 1: 18767698, 18777206.
Step 2: 4-Phospho-L-aspartate => L-Aspartate 4-semialdehyde. L-Aspartate 4-semialdehyde + Orthophosphate + NADP+ <=> 4-Phospho-L-aspartate + NADPH + H+ (R02291, EC 1.2.1.11). Catalysed by aspartate-semialdehyde dehydrogenase: 18790198.
Step 3: L-Aspartate 4-semialdehyde <=> L-Homoserine. L-Homoserine + NAD+ <=> L-Aspartate 4-semialdehyde + NADH + H+ (R01773, EC 1.1.1.3). Catalysed by bifunctional aspartokinase / homoserine dehydrogenase 1: 18767698, 18777206. Alternatively: L-Homoserine + NADP+ <=> L-Aspartate 4-semialdehyde + NADPH + H+ (R01775, EC 1.1.1.3). Catalysed by bifunctional aspartokinase / homoserine dehydrogenase 1: 18767698, 18777206.
Step 4: L-Homoserine <=> O-Succinyl-L-homoserine. Reaction R01777. No gene is listed for this step.
Step 5: O-Succinyl-L-homoserine => L-Cystathionine. O-Succinyl-L-homoserine + L-Cysteine <=> L-Cystathionine + Succinate (R03260, EC 2.5.1.48). Catalysed by cystathionine gamma-synthase: 18782333.
Step 6: From the product of step 3: L-Homoserine => O-Phospho-L-homoserine. ATP + L-Homoserine <=> ADP + O-Phospho-L-homoserine (R01771, EC 2.7.1.39). Catalysed by homoserine kinase: 18766258.
Step 7: O-Phospho-L-homoserine => L-Cystathionine. O-Phospho-L-homoserine + L-Cysteine <=> L-Cystathionine + Orthophosphate (R13363, EC 2.5.1.160). Catalysed by plant cystathionine gamma-synthase: 18782333.
Step 8: L-Cystathionine => L-Homocysteine. L-Cystathionine + H2O <=> L-Homocysteine + Ammonia + Pyruvate (R01286, EC 4.4.1.13). Catalysed by cysteine-S-conjugate beta-lyase: 18769310.
Step 9: L-Homocysteine => L-Methionine. 5-Methyltetrahydropteroyltri-L-glutamate + L-Homocysteine <=> Tetrahydropteroyltri-L-glutamate + L-Methionine (R04405, EC 2.1.1.14). Catalysed by 5-methyltetrahydropteroyltriglutamate--homocysteine methyltransferase: 18772986, 18770067.

Ethylene biosynthesis, methionine => ethylene (module M00368, complete in this genome):
Step 1: L-Methionine => S-Adenosyl-L-methionine. Reaction R00177 (18775020, 18771041, 18785694, 18788092, 18791900), as in step 1 of module M00034.
Step 2: S-Adenosyl-L-methionine => 1-Aminocyclopropane-1-carboxylate. S-Adenosyl-L-methionine <=> 1-Aminocyclopropane-1-carboxylate + 5'-Methylthioadenosine (R00179, EC 4.4.1.14). Catalysed by 1-aminocyclopropane-1-carboxylate synthase: 18769052, 18775476, 18769044, 18791560; 1-aminocyclopropane-1-carboxylate synthase 1/2/6: 18775762, 18787058.
Step 3: 1-Aminocyclopropane-1-carboxylate => Ethylene. 1-Aminocyclopropane-1-carboxylate + Ascorbate + Oxygen <=> Ethylene + Cyanide ion + Dehydroascorbate + CO2 + 2 H2O (R07214, EC 1.14.17.4). Catalysed by aminocyclopropanecarboxylate oxidase: 18781368, 18784056, 18782609, 18770210, 18791775.

Cysteine biosynthesis, serine => cysteine (module M00021, complete in this genome):
Step 1: L-Serine <=> O-Acetyl-L-serine. L-Serine + Acetyl-CoA <=> O-Acetyl-L-serine + CoA (R00586, EC 2.3.1.30). Catalysed by serine O-acetyltransferase: 18779168, 18771390, 18770200, 18779098.
Step 2: O-Acetyl-L-serine + Hydrogen sulfide => L-Cysteine. O-Acetyl-L-serine + Hydrogen sulfide <=> L-Cysteine + Acetate (R00897, EC 2.5.1.47). Catalysed by cysteine synthase: 18772639, 18779047, 18774068, 18791698, 18793879; L-3-cyanoalanine synthase/ cysteine synthase: 18786519.

Methionine degradation (module M00035, partly present):
Step 1: L-Methionine => S-Adenosyl-L-methionine. Reaction R00177 (18775020, 18771041, 18785694, 18788092, 18791900), as in step 1 of module M00034.
Step 2: S-Adenosyl-L-methionine => S-Adenosyl-L-homocysteine. S-Adenosyl-L-methionine + DNA cytosine <=> S-Adenosyl-L-homocysteine + 5-Methylcytosine in DNA (R04858, EC 2.1.1.37). Catalysed by DNA (cytosine-5)-methyltransferase 1: 18777830, 18771792, 18773528; DNA (cytosine-5)-methyltransferase 3: 18775569.
Step 3: S-Adenosyl-L-homocysteine => L-Homocysteine. S-Adenosyl-L-homocysteine + H2O <=> Adenosine + L-Homocysteine (R00192, EC 3.13.2.1). Catalysed by adenosylhomocysteinase: 18793654.
Step 4: L-Serine + L-Homocysteine => L-Cystathionine. Reaction R01290. No gene is listed for this step.

Further reactions:
L-Methionine => Methanethiol. L-Methionine + H2O <=> Methanethiol + Ammonia + 2-Oxobutanoate (R00654, EC 4.4.1.11). Catalysed by methionine-gamma-lyase: 18776049.
L-Methionine => 4-Methylthio-2-oxobutanoic acid. L-Methionine + Indolepyruvate <=> 4-Methylthio-2-oxobutanoic acid + L-Tryptophan (R12055, EC 2.6.1.-). Catalysed by aromatic aminotransferase: 18781994.
S-Adenosyl-L-methionine => Nicotianamine + 5'-Methylthioadenosine. 3 S-Adenosyl-L-methionine <=> 3 5'-Methylthioadenosine + Nicotianamine (R00075, EC 2.5.1.43). Catalysed by nicotianamine synthase: 18772486, 18790379.
1,2-Dihydroxy-5-(methylthio)pent-1-en-3-one => 3-(Methylthio)propanoate. 1,2-Dihydroxy-5-(methylthio)pent-1-en-3-one + Oxygen <=> 3-(Methylthio)propanoate + Formate + CO (R07363, EC 1.13.11.53). Catalysed by 1,2-dihydroxy-3-keto-5-methylthiopentene dioxygenase: 18792274, 18789056.
L-Homocysteine => L-Methionine. S-Methyl-L-methionine + L-Homocysteine <=> 2 L-Methionine (R11063, EC 2.1.1.10). Catalysed by homocysteine S-methyltransferase: 18767574, 18791688, 18789427.
O-Acetyl-L-homoserine => L-Homocysteine. O-Acetyl-L-homoserine + Thiosulfate + Thioredoxin + H+ <=> L-Homocysteine + Sulfite + Thioredoxin disulfide + Acetate (R02026). Catalysed by cystathionine gamma-synthase: 18782333.
O-Acetyl-L-homoserine => L-Cystathionine. O-Acetyl-L-homoserine + L-Cysteine <=> L-Cystathionine + Acetate (R03217, EC 2.5.1.48). Catalysed by cystathionine gamma-synthase: 18782333.
O-Succinyl-L-homoserine => 2-Oxobutanoate. O-Succinyl-L-homoserine + H2O <=> 2-Oxobutanoate + Succinate + Ammonia (R00999, EC 2.5.1.48). Catalysed by cystathionine gamma-synthase: 18782333.
2-Oxobutanoate <=> (S)-2-Aminobutanoate. (S)-2-Aminobutanoate + 2-Oxoglutarate <=> 2-Oxobutanoate + L-Glutamate (R10991, EC 2.6.1.42). Catalysed by branched-chain amino acid aminotransferase: 18767948, 18766367, 18773202, 18789451, 18790912.
(S)-2-Aminobutanoate => gamma-L-Glutamyl-L-2-aminobutyrate. ATP + L-Glutamate + (S)-2-Aminobutanoate <=> ADP + Orthophosphate + gamma-L-Glutamyl-L-2-aminobutyrate (R10993, EC 6.3.2.2). Catalysed by glutamate---cysteine ligase: 18777994, 18777525.
gamma-L-Glutamyl-L-2-aminobutyrate => Ophthalmate. ATP + gamma-L-Glutamyl-L-2-aminobutyrate + Glycine <=> ADP + Orthophosphate + Ophthalmate (R10994, EC 6.3.2.3). Catalysed by glutathione synthase: 18772608.
2-Oxobutanoate <=> (S)-2-Aminobutanoate. L-Alanine + 2-Oxobutanoate <=> Pyruvate + (S)-2-Aminobutanoate (R10992, EC 2.6.1.44). Catalysed by alanine-glyoxylate transaminase / (R)-3-amino-2-methylpropionate-pyruvate transaminase: 18774709, 18774891, 18792092.
O-Succinyl-L-homoserine => L-Homocysteine. O-Succinyl-L-homoserine + Hydrogen sulfide <=> L-Homocysteine + Succinate (R01288, EC 2.5.1.48). Catalysed by cystathionine gamma-synthase: 18782333.
L-Cysteine <=> Pyruvate. L-Cysteine + H2O <=> Hydrogen sulfide + Pyruvate + Ammonia (R00782, EC 4.4.1.13, 4.4.1.28). Catalysed by cysteine-S-conjugate beta-lyase: 18769310; L-cysteine desulfhydrase: 18772177, 18774576, 18771931, 18774311, 18775399.
3-Sulfino-L-alanine => 3-Sulfinylpyruvate. 3-Sulfino-L-alanine + 2-Oxoglutarate <=> 3-Sulfinylpyruvate + L-Glutamate (R02619, EC 2.6.1.1). Catalysed by aspartate aminotransferase, chloroplastic: 18791014; aspartate aminotransferase, cytoplasmic: 18789734, 18792440; aspartate aminotransferase, mitochondrial: 18783045.
Mercaptopyruvate => 3-Mercaptolactate. 3-Mercaptolactate + NAD+ <=> Mercaptopyruvate + NADH + H+ (R03104, EC 1.1.1.27). Catalysed by L-lactate dehydrogenase: 18776406, 18792896.
Mercaptopyruvate => Pyruvate. Mercaptopyruvate + Thioredoxin <=> Hydrogen sulfide + Pyruvate + Thioredoxin disulfide (R03105, EC 2.8.1.2). Catalysed by thiosulfate/3-mercaptopyruvate sulfurtransferase: 18780967.
L-Cysteine <=> Mercaptopyruvate. L-Cysteine + 2-Oxoglutarate <=> Mercaptopyruvate + Glutamate (R00896, EC 2.6.1.1). Catalysed by aspartate aminotransferase, chloroplastic: 18791014; aspartate aminotransferase, cytoplasmic: 18789734, 18792440; aspartate aminotransferase, mitochondrial: 18783045.
L-Cysteate <=> 3-Sulfopyruvate. L-Cysteate + 2-Oxoglutarate <=> 3-Sulfopyruvate + L-Glutamate (R02433, EC 2.6.1.1). Catalysed by aspartate aminotransferase, chloroplastic: 18791014; aspartate aminotransferase, cytoplasmic: 18789734, 18792440; aspartate aminotransferase, mitochondrial: 18783045.
D-Cysteine => Pyruvate. D-Cysteine + H2O <=> Hydrogen sulfide + Ammonia + Pyruvate (R01874, EC 4.4.1.15). Catalysed by D-cysteine desulfhydrase: 18775910, 18793009.
L-Cystine => Thiocysteine. L-Cystine + H2O <=> Pyruvate + Ammonia + Thiocysteine (R02408, EC 4.4.1.13). Catalysed by cysteine-S-conjugate beta-lyase: 18769310.
O-Phospho-L-serine <=> 3-Phosphonooxypyruvate. O-Phospho-L-serine + 2-Oxoglutarate <=> 3-Phosphonooxypyruvate + L-Glutamate (R04173, EC 2.6.1.52). Catalysed by phosphoserine aminotransferase: 18770835.
3-Phosphonooxypyruvate <=> 3-Phospho-D-glycerate. 3-Phospho-D-glycerate + NAD+ <=> 3-Phosphonooxypyruvate + NADH + H+ (R01513, EC 1.1.1.95). Catalysed by D-3-phosphoglycerate dehydrogenase / 2-oxoglutarate reductase: 18766210, 18782923.
O-Phospho-L-serine => L-Cysteine. O-Phospho-L-serine + Hydrogen sulfide <=> L-Cysteine + Orthophosphate (R07274, EC 2.5.1.47). Catalysed by cysteine synthase: 18772639, 18779047, 18774068, 18791698, 18793879.
O-Acetyl-L-serine => S-Sulfo-L-cysteine. O-Acetyl-L-serine + Thiosulfate <=> S-Sulfo-L-cysteine + Acetate (R03132, EC 2.5.1.144). Catalysed by S-sulfo-L-cysteine synthase (O-acetyl-L-serine-dependent): 18770996.
(2R)-3-Sulfolactate <=> 3-Sulfopyruvate. (2R)-3-Sulfolactate + NAD+ <=> 3-Sulfopyruvate + NADH + H+ (R07136, EC 1.1.1.37). Catalysed by malate dehydrogenase: 18779761, 18788358; malate dehydrogenase: 18768488, 18780643, 18777783, 18773149, 18780671.

Compounds on the reference map, across all species:
S-Adenosyl-L-methionine; S-Adenosyl-L-homocysteine; Pyruvate; L-Alanine; L-Aspartate; Glutathione; Sulfate; L-Serine; L-Methionine; Sulfite; L-Cysteine; 2-Oxobutanoate; L-Homocysteine; 5'-Methylthioadenosine; 3-Phospho-D-glycerate; L-Homoserine; Hydrogen sulfide; Methanethiol; L-Aspartate 4-semialdehyde; L-Cystine; L-Cysteate; 3-Sulfino-L-alanine; D-Cysteine; Mercaptopyruvate; O-Acetyl-L-serine; O-Phospho-L-serine; O-Acetyl-L-homoserine; O-Phospho-L-homoserine; O-Succinyl-L-homoserine; S-Adenosylmethioninamine; 4-Methylthio-2-oxobutanoic acid; 1-Aminocyclopropane-1-carboxylate; L-Homocystine; Thiocysteine; Dehydroalanine; L-Cystathionine; (S)-2-Aminobutanoate; L-Methionine S-oxide; 4-Phospho-L-aspartate; 5-Methylthio-D-ribose; N-Formylmethionine; 3-Phosphonooxypyruvate; S-Inosyl-L-homocysteine; S-Ribosyl-L-homocysteine; S-Methyl-5-thio-D-ribose 1-phosphate; S-Methyl-5-thio-D-ribulose 1-phosphate; Nicotianamine; Aminoacyl-L-methionine; S-Glutathionyl-L-cysteine; 3-Sulfinylpyruvate; 3-Sulfopyruvate; 3-Mercaptolactate; S-Sulfo-L-cysteine; Ethylene; 3-(Methylthio)propanoate; Sulfur dioxide; 1-Deoxy-D-xylulose 5-phosphate; HSO3-; (S)-3-Sulfolactate; (2R)-3-Sulfolactate; 1,2-Dihydroxy-5-(methylthio)pent-1-en-3-one; 2,3-Diketo-5-methylthiopentyl-1-phosphate; 2-Hydroxy-3-keto-5-methylthiopentenyl-1-phosphate; N-Acyl-L-homoserine lactone; 5'-S-Methyl-5'-thioinosine; gamma-L-Glutamyl-L-2-aminobutyrate; Ophthalmate; S-Methyl-1-thio-D-xylulose 5-phosphate

Modules complete in this genome:
Cysteine biosynthesis, serine => cysteine (M00021)
Ethylene biosynthesis, methionine => ethylene (M00368)
Methionine salvage pathway (M00034)
Methionine biosynthesis, aspartate => homoserine => methionine (M00017)

Related pathways:
Glycolysis / Gluconeogenesis; Alanine, aspartate and glutamate metabolism; Glycine, serine and threonine metabolism; Valine, leucine and isoleucine biosynthesis; Taurine and hypotaurine metabolism; Glutathione metabolism; Pyruvate metabolism; Propanoate metabolism; Pantothenate and CoA biosynthesis; Terpenoid backbone biosynthesis; Sulfur metabolism
